Selenocysteinyl-tRNA(Sec) biosynthesis in Allostigmatella aurantiaca DW4/3-1

Class: Aminoacyl-tRNA biosynthesis. Proteins placed by automatic annotation (unreviewed entries).

Sub-pathway: L-seryl-tRNA(Sec) from L-serine and tRNA(Sec)
Step 1 of 1: serine--tRNA ligase (EC 6.1.1.11). Genes: serS (STAUR_2708, E3FKY8)
  tRNA(Sec) + L-serine + ATP = L-seryl-tRNA(Sec) + AMP + diphosphate + H(+) [RHEA:42580]
  tRNA(Ser) + L-serine + ATP = L-seryl-tRNA(Ser) + AMP + diphosphate + H(+) [RHEA:12292]

Sub-pathway: selenocysteinyl-tRNA(Sec) from L-seryl-tRNA(Sec) (bacterial route)
Step 1 of 1: L-seryl-tRNA(Sec) selenium transferase (EC 2.9.1.1). Genes: selA (STAUR_3809, Q08RA4)
  L-seryl-tRNA(Sec) + selenophosphate + H(+) = L-selenocysteinyl-tRNA(Sec) + phosphate [RHEA:22728]
